Nitrate reduction (assimilation) in Flavobacterium cellulosilyticum

Class: Nitrogen metabolism. Proteins placed by automatic annotation (unreviewed entries).

Other members. Genes: nirB (E0F76_17000, A0A4R5C5K1)
